Organism: Acinetobacter bohemicus. Proteins placed by automatic annotation (unreviewed entries).

Member: enoyl-[acyl-carrier-protein] reductase (NADH) (EC 1.3.1.9). Genes: SAMN05444586_100229 (A0A1I6PBU1)
  a 2,3-saturated acyl-[ACP] + NAD(+) = a (2E)-enoyl-[ACP] + NADH + H(+) [RHEA:10240]
Member: 3-oxoacyl-[acyl-carrier-protein] reductase (EC 1.1.1.100). Genes: SAMN05444586_101157 (A0A1I6TJT6)
  a (3R)-hydroxyacyl-[ACP] + NADP(+) = a 3-oxoacyl-[ACP] + NADPH + H(+) [RHEA:17397]
Member: beta-ketoacyl-[acyl-carrier-protein] synthase I (EC 2.3.1.41). Genes: SAMN05444586_101283 (A0A1I6TTG5)
  a fatty acyl-[ACP] + malonyl-[ACP] + H(+) = a 3-oxoacyl-[ACP] + holo-[ACP] + CO2 [RHEA:22836]
  (3Z)-decenoyl-[ACP] + malonyl-[ACP] + H(+) = 3-oxo-(5Z)-dodecenoyl-[ACP] + holo-[ACP] + CO2 [RHEA:54940]
Other members. Genes: SAMN05444586_100415 (A0A1I6QEU4), acpP (SAMN05444586_101156, A0A1I6TJP6)

Pathway: fatty acid biosynthesis (lipid metabolism) in Acinetobacter bohemicus.
